Path2Models BMID000000142422: Arginine and proline metabolism
Organism: Brucella suis biovar 1 (strain 1330)
43 reactions and 41 genes.
The model assigns no subsystems; reactions are grouped by the KEGG pathway of their KEGG reaction, so a group may be only a fragment of its pathway. Arrows are two-way because the pipeline did not curate directions.

- L-argininium(1+) + fumarate(2-) <=> (N(omega)-L-arginino)succinate(1-) in the intracellular. 2-(Nomega-L-arginino)succinate arginine-lyase (fumarate-forming) (EC 4.3.2.1), encoded by BS1330_I1975.
- H(+) + diphosphate(3-) + AMP + (N(omega)-L-arginino)succinate(1-) <=> L-citrulline zwitterion + ATP + L-aspartate(1-) in the intracellular. L-Citrulline:L-aspartate ligase (AMP-forming) (EC 6.3.4.5), encoded by BS1330_I0074.
- H(+) + L-glutamine zwitterion + ADP + phosphate <=> NH4(+) + ATP + L-glutamate in the intracellular. L-Glutamate:ammonia ligase (ADP-forming) (EC 6.3.1.2), encoded by BS1330_I1000 or BS1330_II0725 or BS1330_II0761 or BS1330_II0337.
- H2O + NAD(+) + L-glutamate <=> H(+) + NADH(2-) + NH4(+) + 2-oxoglutarate in the intracellular. L-glutamate:NAD+ oxidoreductase (deaminating) (EC 1.4.1.2, 1.4.1.3, 1.4.1.4), encoded by BS1330_I1813 or BS1330_I0227 or BS1330_I0284 or BS1330_I1489 or BS1330_II0054 or BS1330_II0055.
- H2O + NADP(+) + L-glutamate <=> H(+) + NH4(+) + 2-oxoglutarate + NADPH in the intracellular. L-Glutamate:NADP+ oxidoreductase (deaminating) (EC 1.4.1.13, 1.4.1.2, 1.4.1.3, 1.4.1.4), encoded by BS1330_I0227 or BS1330_I0284 or BS1330_I1489 or BS1330_I1813 or BS1330_II0054 or BS1330_II0055.
- 2-oxoglutarate + N(2)-acetyl-L-ornithine zwitterion <=> 2-acetamido-5-oxopentanoate + L-glutamate in the intracellular. N2-Acetyl-L-ornithine:2-oxoglutarate aminotransferase (EC 2.6.1.11), encoded by BS1330_I0302.
- H(+) + N-acetyl-L-gamma-glutamyl phosphate(3-) + NADPH <=> 2-acetamido-5-oxopentanoate + NADP(+) + phosphate in the intracellular. N-acetyl-L-glutamate-5-semialdehyde:NADP+ 5-oxidoreductase (phosphrylating) (EC 1.2.1.38), encoded by BS1330_I0784.
- 2 H2O + (S)-1-pyrroline-5-carboxylate + NADP(+) <=> H(+) + NADPH + L-glutamate in the intracellular. (S)-1-pyrroline-5-carboxylate:NADP+ oxidoreductase (EC 1.5.1.12), encoded by BS1330_II0715.
- H2O + L-glutamine zwitterion <=> NH4(+) + L-glutamate in the intracellular. L-Glutamine amidohydrolase (EC 1.4.1.13, 1.4.7.1, 3.5.1.2, 3.5.1.38, 4.3.3.6, 6.3.5.4, 6.3.5.5), encoded by BS1330_II0337 or BS1330_I1000 or BS1330_II0725 or BS1330_II0761.
- 2 H2O + (S)-1-pyrroline-5-carboxylate + NAD(+) <=> H(+) + NADH(2-) + L-glutamate in the intracellular. (S)-1-pyrroline-5-carboxylate:NAD+ oxidoreductase (EC 1.5.1.-, 1.5.1.12), encoded by BS1330_II0715.
- H(+) + CoA + N-acetyl-L-glutamate(2-) <=> acetyl-CoA(4-) + L-glutamate in the intracellular. acetyl-CoA:L-glutamate N-acetyltransferase (EC 2.1.4.1, 2.3.1.1), encoded by BS1330_I1935.
- L-ornithinium(1+) + N-acetyl-L-glutamate(2-) <=> N(2)-acetyl-L-ornithine zwitterion + L-glutamate in the intracellular. N2-Acetyl-L-ornithine:L-glutamate N-acetyltransferase (EC 2.3.1.35), encoded by BS1330_I1935.
- H2O + N(2)-acetyl-L-ornithine zwitterion <=> L-ornithinium(1+) + acetate in the intracellular. N2-Acetyl-L-ornithine amidohydrolase (EC 3.5.1.14, 3.5.1.16), encoded by BS1330_I1935.
- H2O + L-argininium(1+) <=> L-ornithinium(1+) + urea in the intracellular. L-Arginine amidinohydrolase (EC 3.5.3.1), encoded by BS1330_II0892.
- H(+) + L-ornithinium(1+) <=> putrescine + CO(2) in the intracellular. L-ornithine carboxy-lyase (putrescine-forming) (EC 4.1.1.17), encoded by BS1330_II0099.
- 2 H(+) + urea + H2O <=> CO(2) + 2 NH4(+) in the intracellular. Urea amidohydrolase (EC 3.5.1.5), encoded by BS1330_I0269 or BS1330_I0270 or BS1330_I0271 or BS1330_I1351 or BS1330_I1352 or BS1330_I1353.
- H(+) + carboxyspermidine <=> spermidine(3+) + CO(2) in the intracellular. carboxyspermidine carboxy-lyase (spermidine-forming) (EC 4.1.1.-, 4.1.1.96), encoded by BS1330_I0335.
- H(+) + carboxynorspermidine <=> CO(2) + bis(3-azaniumylpropyl)azanium in the intracellular. carboxynorspermidine carboxy-lyase (norspermidine-forming) (EC 4.1.1.-, 4.1.1.96), encoded by BS1330_I0335.
- H2O + 4-guanidiniumylbutanamide(1+) <=> 4-guanidinobutanoic acid zwitterion + NH4(+) in the intracellular. 4-Guanidinobutanamide amidohydrolase (EC 3.5.1.4), encoded by BS1330_II0098 or BS1330_II1095.
- gamma-L-glutamylputrescinium(1+) + H2O + dioxygen <=> gamma-glutamyl-gamma-aminobutyraldehyde + NH4(+) + hydrogen peroxide in the intracellular. R07415 (EC 1.4.3.-), encoded by BS1330_II0763.
- L-ornithinium(1+) <=> L-proline + NH4(+) in the intracellular. L-ornithine ammonia-lyase (cyclizing; L-proline-forming) (EC 4.3.1.12), encoded by BS1330_II0891.
- H(+) + H(+) + NADH(2-) + (S)-1-pyrroline-5-carboxylate <=> L-proline + NAD(+) in the intracellular. L-Proline:NAD+ 5-oxidoreductase (EC 1.5.1.2, 1.5.99.8), encoded by BS1330_II0775 or BS1330_II0715.
- H(+) + H(+) + NADH(2-) + 1-pyrroline-3-hydroxy-5-carboxylate <=> NAD(+) + trans-4-hydroxy-L-proline zwitterion in the intracellular. trans-4-Hydroxy-L-proline:NAD+ 5-oxidoreductase (EC 1.5.1.12, 1.5.1.2), encoded by BS1330_II0775.
- H(+) + H(+) + NADPH + 1-pyrroline-3-hydroxy-5-carboxylate <=> NADP(+) + trans-4-hydroxy-L-proline zwitterion in the intracellular. trans-4-Hydroxy-L-proline:NADP+ 5-oxidoreductase (EC 1.5.1.12, 1.5.1.2), encoded by BS1330_II0775.
- cis-4-hydroxy-D-proline zwitterion <=> trans-4-hydroxy-L-proline zwitterion in the intracellular. trans-4-Hydroxy-L-proline 2-epimerase (EC 5.1.1.8), encoded by BS1330_I1786.
- H(+) + FADH2 + 1-pyrroline-3-hydroxy-5-carboxylate <=> trans-4-hydroxy-L-proline zwitterion + FAD in the intracellular. trans-4-Hydroxy-L-proline:(acceptor) oxidoreductase (EC 1.5.-.-, 1.5.1.12, 1.5.99.8), encoded by BS1330_II0775.
- 2 H(+) + (S)-1-pyrroline-5-carboxylate + NADPH <=> L-proline + NADP(+) in the intracellular. L-Proline:NADP+ 5-oxidoreductase (EC 1.5.1.2), encoded by BS1330_II0775 or BS1330_II0715.
- 2 H2O + NADP(+) + 1-pyrroline-3-hydroxy-5-carboxylate <=> H(+) + 4-hydroxy-L-glutamate(1-) + NADPH in the intracellular. L-1-Pyrroline-3-hydroxy-5-carboxylate:NADP+ oxidoreductase (EC 1.5.1.12), encoded by BS1330_II0715.
- 2 H2O + NAD(+) + 1-pyrroline-3-hydroxy-5-carboxylate <=> H(+) + NADH(2-) + 4-hydroxy-L-glutamate(1-) in the intracellular. L-1-Pyrroline-3-hydroxy-5-carboxylate:NAD+ oxidoreductase (EC 1.5.1.-, 1.5.1.12), encoded by BS1330_II0715.
- H2O + L-4-hydroxyglutamate semialdehyde + NAD(+) <=> 2 H(+) + NADH(2-) + 4-hydroxy-L-glutamate(1-) in the intracellular. L-erythro-4-Hydroxyglutamate:NAD+ oxidoreductase (EC 1.5.1.12, 1.5.99.8), encoded by BS1330_II0715.
- 2-oxoglutarate + 4-hydroxy-L-glutamate(1-) <=> L-glutamate + D-4-hydroxy-2-oxoglutarate in the intracellular. L-erythro-4-hydroxyglutamate:2-oxoglutarate aminotransferase (EC 2.6.1.1, 2.6.1.23), encoded by BS1330_I1489 or BS1330_II0926.
- 4-hydroxy-L-glutamate(1-) + oxaloacetate <=> D-4-hydroxy-2-oxoglutarate + D-aspartate(1-) in the intracellular. D-Aspartate:2-oxoglutarate aminotransferase (EC 2.6.1.21), encoded by BS1330_II0926 or BS1330_I1489.
- H2O + L-glutamic 5-semialdehyde zwitterion + NAD(+) <=> 2 H(+) + NADH(2-) + L-glutamate in the intracellular. L-Glutamate 5-semialdehyde:NAD+ oxidoreductase (EC 1.5.1.12), encoded by BS1330_II0715.
- ATP + L-glutamate <=> L-gamma-glutamyl phosphate(2-) + ADP in the intracellular. ATP:L-glutamate 5-phosphotransferase (EC 2.7.2.11), encoded by BS1330_I1838.
- H(+) + L-gamma-glutamyl phosphate(2-) + NADPH <=> L-glutamic 5-semialdehyde zwitterion + NADP(+) + phosphate in the intracellular. L-glutamate-5-semialdehyde:NADP+ 5-oxidoreductase (phosphorylating) (EC 1.2.1.41), encoded by BS1330_I1837.
- H2O + 4-ammoniobutanal + NADP(+) <=> 2 H(+) + 4-aminobutanoate + NADPH in the intracellular. 4-Aminobutyraldehyde:NAD+ oxidoreductase (EC 1.2.1.3), encoded by BS1330_I0210 or BS1330_II0900.
- H2O + 4-ammoniobutanal + NAD(+) <=> 2 H(+) + NADH(2-) + 4-aminobutanoate in the intracellular. 4-aminobutanal:NAD+ 1-oxidoreductase (EC 1.2.1.-, 1.2.1.19, 1.2.1.3), encoded by BS1330_I0210 or BS1330_II0900.
- 2 H(+) + NADH(2-) + 4-acetamidobutanoate <=> 4-acetamidobutanal + H2O + NAD(+) in the intracellular. N4-Acetylaminobutanal:NAD+ oxidoreductase (EC 1.2.1.3), encoded by BS1330_I0210 or BS1330_II0900.
- H(+) + AH2 + (S)-1-pyrroline-5-carboxylate <=> L-proline + an oxidized electron acceptor in the intracellular. L-proline:(acceptor) oxidoreductase (EC 1.5.99.8), encoded by BS1330_II0715 or BS1330_II0775.
- H2O + a peptide <=> L-proline + a peptide in the intracellular. R00135 (EC 3.4.11.5), encoded by BS1330_I0315.
- H2O + agmatinium(2+) <=> urea + putrescine in the intracellular. Agmatine amidinohydrolase (EC 3.5.3.11), encoded by BS1330_I0785 or BS1330_I1951.
- ATP + N-acetyl-L-glutamate(2-) <=> N-acetyl-L-gamma-glutamyl phosphate(3-) + ADP in the intracellular. ATP:N-acetyl-L-glutamate 5-phosphotransferase (EC 2.7.2.8), encoded by BS1330_II1017.
- creatinine + H2O <=> creatine zwitterion in the intracellular. Creatinine amidohydrolase (EC 3.5.2.10), encoded by BS1330_II0978.